Organism: Flavobacterium urocaniciphilum. Proteins placed by automatic annotation (unreviewed entries).

Sub-pathway: UDP-alpha-D-glucuronate from UDP-alpha-D-glucose
Step 1 of 1: UDP-glucose 6-dehydrogenase (EC 1.1.1.22). Genes: SAMN05444005_10140 (A0A1H8YRK4)
  UDP-alpha-D-glucose + 2 NAD(+) + H2O = UDP-alpha-D-glucuronate + 2 NADH + 3 H(+) [RHEA:23596]

Pathway: UDP-alpha-D-glucuronate biosynthesis (nucleotide-sugar biosynthesis) in Flavobacterium urocaniciphilum.
